DNA replication in Paracoccus aurantiacus

Class: Genetic information processing. Proteins placed by automatic annotation (unreviewed entries).

Member: ribonucleoside-diphosphate reductase (EC 1.17.4.1). Genes: nrdE (FQV27_14750, A0A5C6S0G1), nrdF (FQV27_14745, A0A5C6S2K4)
  a 2'-deoxyribonucleoside 5'-diphosphate + [thioredoxin]-disulfide + H2O = a ribonucleoside 5'-diphosphate + [thioredoxin]-dithiol [RHEA:23252]
